# Porphyrin metabolism - Rhodopirellula sp. P2
KEGG pathway rhoi00860
Organism: Rhodopirellula sp. P2 (Prokaryotes > Bacteria > Planctomycetota > Rhodopirellula)
The steps and any description are KEGG's general ones. This genome's genes are matched to them by orthology.
Only part of this genome's gene assignments is listed here.
Class: Metabolism > Metabolism of cofactors and vitamins

Porphyrins are a group of chemical compounds with the backbone ring structure consisting of four linked pyrrole units. Metal complexes of porphyrins, as well as those of corrinoids with the one-carbon shorter ring structure, play important biological roles. They include iron-containing heme, magnesium-containing chlorophyll, nickel-containing coenzyme F430 and cobalt-containing cobamide (such as vitamin B12 coenzyme) as shown in this map.

## Heme biosynthesis, bacteria, glutamyl-tRNA => coproporphyrin III => heme (module M00926, complete in this genome)
1) L-Glutamyl-tRNA(Glu) => (S)-4-Amino-5-oxopentanoate. L-Glutamyl-tRNA(Glu) + NADPH + H+ <=> (S)-4-Amino-5-oxopentanoate + tRNA(Glu) + NADP+ (R04109, EC 1.2.1.70). Catalysed by glutamyl-tRNA reductase: hemA (PSR62_04045).
2) (S)-4-Amino-5-oxopentanoate => 5-Aminolevulinate. 5-Aminolevulinate <=> (S)-4-Amino-5-oxopentanoate (R02272, EC 5.4.3.8). Catalysed by glutamate-1-semialdehyde 2,1-aminomutase: hemL (PSR62_09900).
3) 5-Aminolevulinate => Porphobilinogen. 2 5-Aminolevulinate <=> Porphobilinogen + 2 H2O (R00036, EC 4.2.1.24). Catalysed by porphobilinogen synthase: hemB (PSR62_19585).
4) Porphobilinogen => Hydroxymethylbilane. 4 Porphobilinogen + H2O <=> Hydroxymethylbilane + 4 Ammonia (R00084, EC 2.5.1.61). Catalysed by hydroxymethylbilane synthase: hemC (PSR62_09905).
5) Hydroxymethylbilane => Uroporphyrinogen III. Hydroxymethylbilane <=> Uroporphyrinogen III + H2O (R03165, EC 4.2.1.75). Catalysed by uroporphyrinogen III methyltransferase / synthase: cobA (PSR62_09530).
6) Uroporphyrinogen III => Coproporphyrinogen III. Uroporphyrinogen III <=> Coproporphyrinogen III + 4 CO2 (R03197, EC 4.1.1.37). Catalysed by uroporphyrinogen decarboxylase: hemE (PSR62_08045).
7) Coproporphyrinogen III => Coproporphyrin III. Coproporphyrinogen III + 3 Oxygen <=> Coproporphyrin III + 3 Hydrogen peroxide (R04178, EC 1.3.3.15). Catalysed by protoporphyrinogen/coproporphyrinogen III oxidase: hemG (PSR62_02715).
8) Coproporphyrin III => Fe-coproporphyrin III. Fe-coproporphyrin III + 2 H+ <=> Coproporphyrin III + Fe2+ (R11329, EC 4.99.1.9). Catalysed by protoporphyrin/coproporphyrin ferrochelatase: PSR62_07200.
9) Fe-coproporphyrin III => Heme. Fe-coproporphyrin III + 2 Hydrogen peroxide <=> Heme + 2 CO2 + 4 H2O (R11522, EC 1.3.98.5). Catalysed by hydrogen peroxide-dependent heme synthase: PSR62_03545.

## Heme biosynthesis, plants and bacteria, glutamate => heme (module M00121, partly present)
1) L-Glutamate => L-Glutamyl-tRNA(Glu). tRNA(Glu) + L-Glutamate + ATP <=> L-Glutamyl-tRNA(Glu) + Diphosphate + AMP (R05578, EC 6.1.1.17). Catalysed by glutamyl-tRNA synthetase: gltX (PSR62_08360), gluQRS (PSR62_22840).
2) L-Glutamyl-tRNA(Glu) => (S)-4-Amino-5-oxopentanoate. Reaction R04109 (hemA), as in step 1 of module M00926.
3) (S)-4-Amino-5-oxopentanoate => 5-Aminolevulinate. Reaction R02272 (hemL), as in step 2 of module M00926.
4) 5-Aminolevulinate => Porphobilinogen. Reaction R00036 (hemB), as in step 3 of module M00926.
5) Porphobilinogen => Hydroxymethylbilane. Reaction R00084 (hemC), as in step 4 of module M00926.
6) Hydroxymethylbilane => Uroporphyrinogen III. Reaction R03165 (cobA), as in step 5 of module M00926.
7) Uroporphyrinogen III => Coproporphyrinogen III. Reaction R03197 (hemE), as in step 6 of module M00926.
8) Coproporphyrinogen III => Protoporphyrinogen IX. Reaction R03220 or R06895.
9) Protoporphyrinogen IX => Protoporphyrin. Protoporphyrinogen IX + 3 Oxygen <=> Protoporphyrin + 3 Hydrogen peroxide (R03222, EC 1.3.3.4). Catalysed by protoporphyrinogen/coproporphyrinogen III oxidase: hemG. Alternatively: Protoporphyrinogen IX + 3 Quinone <=> Protoporphyrin + 3 Hydroquinone (R09489, EC 1.3.5.3). Catalysed by menaquinone-dependent protoporphyrinogen oxidase: hemG (PSR62_14730).
10) Protoporphyrin => Heme. Protoporphyrin + Fe2+ <=> Heme + 2 H+ (R00310, EC 4.98.1.1). Catalysed by protoporphyrin/coproporphyrin ferrochelatase: PSR62_07200.

## Further reactions
  Uroporphyrinogen III => Precorrin 2. 2 S-Adenosyl-L-methionine + Uroporphyrinogen III <=> 2 S-Adenosyl-L-homocysteine + Precorrin 2 (R03194, EC 2.1.1.107). Catalysed by uroporphyrinogen III methyltransferase / synthase: cobA.
  Sirohydrochlorin => Cobalt-sirohydrochlorin. Sirohydrochlorin + Cobalt ion <=> Cobalt-sirohydrochlorin + 2 H+ (R05807, EC 4.99.1.3). Catalysed by sirohydrochlorin cobaltochelatase: PSR62_08770.
  Cob(II)yrinate a,c diamide => Adenosyl cobyrinate a,c diamide. 2 ATP + 2 Cob(II)yrinate a,c diamide + [Reduced NADPH---hemoprotein reductase] <=> 2 Triphosphate + 2 Adenosyl cobyrinate a,c diamide + [Oxidized NADPH---hemoprotein reductase] (R12184, EC 2.5.1.17). Catalysed by cob(I)alamin adenosyltransferase: PSR62_17845.
  Cob(I)yrinate a,c diamide => Adenosyl cobyrinate a,c diamide. Cob(I)yrinate a,c diamide + ATP <=> Adenosyl cobyrinate a,c diamide + Triphosphate (R05220, EC 2.5.1.17). Catalysed by cob(I)alamin adenosyltransferase: PSR62_17845.
  Uroporphyrinogen I => Coproporphyrinogen I. Uroporphyrinogen I <=> Coproporphyrinogen I + 4 CO2 (R04972, EC 4.1.1.37). Catalysed by uroporphyrinogen decarboxylase: hemE.
  Protoporphyrin => Magnesium protoporphyrin. ATP + Protoporphyrin + Magnesium cation + H2O <=> ADP + Orthophosphate + Magnesium protoporphyrin + 2 H+ (R03877, EC 6.6.1.1). Catalysed by magnesium chelatase subunit I: PSR62_21215.
  Fe2+ => Fe3+. Oxygen + 4 Fe2+ + 4 H+ <=> 4 Fe3+ + 2 H2O (R00078, EC 1.16.3.1). Catalysed by bacterioferritin: PSR62_01180, PSR62_19915.
  Heme => Heme O. Heme + H2O + trans,trans-Farnesyl diphosphate <=> Heme O + Diphosphate (R07411, EC 2.5.1.141). Catalysed by heme o synthase: cyoE (PSR62_25335).
  Heme O => Heme A. Heme O + H2O + 2 Acceptor <=> Heme A + 2 Reduced acceptor (R07412, EC 1.17.99.9). Catalysed by heme a synthase: PSR62_25330.
  Cob(I)alamin => Cobamide coenzyme. ATP + Cob(I)alamin <=> Triphosphate + Cobamide coenzyme (R01492, EC 2.5.1.17). Catalysed by cob(I)alamin adenosyltransferase: PSR62_17845.
  Cobinamide => Adenosyl cobinamide. ATP + Cobinamide <=> Triphosphate + Adenosyl cobinamide (R07268, EC 2.5.1.17). Catalysed by cob(I)alamin adenosyltransferase: PSR62_17845.

## Modules complete in this genome
  Heme biosynthesis, bacteria, glutamyl-tRNA => coproporphyrin III => heme (M00926)
